Bacterial secretion system - Saccharolobus shibatae
KEGG pathway sshi03070
Organism: Saccharolobus shibatae (Prokaryotes > Archaea > Thermoproteota > Saccharolobus)
Projected from a reference pathway through KEGG orthologs, so not all of it need apply to this organism.
Class: Environmental Information Processing > Membrane transport

Gram-negative bacteria secrete a wide range of proteins whose functions include biogenesis of organelles, such as pilli and flagella, nutrient acquisition, virulence, and efflux of drugs and other toxins. Six distinct secretion systems have been shown to mediate protein export through the inner and outer membranes of Gram-negative bacteria. These pathways are highly conserved throughout the Gram-negative bacterial species. In Gram-positive bacteria, secreted proteins are commonly translocated across the single membrane by the Sec pathway or the two-arginine (Tat) pathway.

Genes
J5U23_02712: Protein translocase subunit SecY [K03076]
J5U23_03093: Signal recognition particle receptor FtsY [K03110]
J5U23_02504: Signal recognition particle protein Ffh [K03106; EC 3.6.5.4]
J5U23_00379: Twin-arginine translocation protein TatA [K03116]
J5U23_02951: Uncharacterized protein [K03116]
J5U23_02952: Twin-arginine translocation protein TatA [K03116]
J5U23_00378: Twin-arginine translocation protein TatC [K03118]
J5U23_02950: Twin-arginine translocation protein TatC [K03118]
